One subsystem of EMBL GEMs Desulfacinum hydrothermale DSM 13146, a genome-scale metabolic model of Desulfacinum hydrothermale DSM 13146: 110 reactions and 41 genes.
The model file names no subsystems; reactions are grouped by the subsystem or pathway that their identifiers have in BiGG, VMH, KEGG or MetaCyc, so a group may be only a fragment of its pathway.

1. 3-oxoacyl-[acyl-carrier-protein] reductase (n-C4:0), EC 1.1.1.100
   Acetoacetyl-ACP + H+ + Nicotinamide adenine dinucleotide phosphate - reduced ⇌ (3R)-3-Hydroxyacyl-[acyl-carrier protein] + Nicotinamide adenine dinucleotide phosphate  (cytosol)
   Genes: WP_084056375.1

2. 3-hydroxyacyl-[acyl-carrier-protein] dehydratase (n-C4:0), EC 4.2.1.58
   (3R)-3-Hydroxyacyl-[acyl-carrier protein] → But-2-enoyl-[acyl-carrier protein] + H2O  (cytosol)
   Genes: WP_084058981.1

3. Enoyl-[acyl-carrier-protein] reductase (NADH) (n-C4:0), EC 2.3.1.-
   But-2-enoyl-[acyl-carrier protein] + H+ + Nicotinamide adenine dinucleotide - reduced → Butyryl-ACP (n-C4:0ACP) + Nicotinamide adenine dinucleotide  (cytosol)
   Genes: WP_084058131.1

4. 3-oxoacyl-[acyl-carrier-protein] synthase (n-C6:0), EC 2.3.1.86
   Butyryl-ACP (n-C4:0ACP) + H+ + Malonyl-[acyl-carrier protein] → 3-Oxohexanoyl-[acyl-carrier protein] + Acyl carrier protein + CO2  (cytosol)
   Genes: WP_084056336.1 or WP_084056377.1

5. 3-oxoacyl-[acyl-carrier-protein] reductase (n-C6:0), EC 2.3.1.86
   3-Oxohexanoyl-[acyl-carrier protein] + H+ + Nicotinamide adenine dinucleotide phosphate - reduced ⇌ (R)-3-Hydroxyhexanoyl-[acyl-carrier protein] + Nicotinamide adenine dinucleotide phosphate  (cytosol)
   Genes: WP_084056375.1

6. 3-hydroxyacyl-[acyl-carrier-protein] dehydratase (n-C6:0), EC 4.2.1.59
   (R)-3-Hydroxyhexanoyl-[acyl-carrier protein] → H2O + Trans-Hex-2-enoyl-[acyl-carrier protein]  (cytosol)
   Genes: WP_084058981.1

7. Enoyl-[acyl-carrier-protein] reductase (NADH) (n-C6:0), EC 2.3.1.-
   H+ + Nicotinamide adenine dinucleotide - reduced + Trans-Hex-2-enoyl-[acyl-carrier protein] → Hexanoyl-ACP (n-C6:0ACP) + Nicotinamide adenine dinucleotide  (cytosol)
   Genes: WP_084058131.1

8. 3-oxoacyl-[acyl-carrier-protein] synthase (n-C8:0), EC 2.3.1.86
   H+ + Hexanoyl-ACP (n-C6:0ACP) + Malonyl-[acyl-carrier protein] → 3-Oxooctanoyl-[acyl-carrier protein] + Acyl carrier protein + CO2  (cytosol)
   Genes: WP_084056336.1 or WP_084056377.1

9. 3-oxoacyl-[acyl-carrier-protein] reductase (n-C8:0), EC 2.3.1.86
   3-Oxooctanoyl-[acyl-carrier protein] + H+ + Nicotinamide adenine dinucleotide phosphate - reduced ⇌ (R)-3-Hydroxyoctanoyl-[acyl-carrier protein] + Nicotinamide adenine dinucleotide phosphate  (cytosol)
   Genes: WP_084056375.1

10. 3-hydroxyacyl-[acyl-carrier-protein] dehydratase (n-C8:0), EC 4.2.1.59
   (R)-3-Hydroxyoctanoyl-[acyl-carrier protein] → H2O + Trans-Oct-2-enoyl-[acyl-carrier protein]  (cytosol)
   Genes: WP_084058981.1

11. Enoyl-[acyl-carrier-protein] reductase (NADH) (n-C8:0), EC 2.3.1.-
   H+ + Nicotinamide adenine dinucleotide - reduced + Trans-Oct-2-enoyl-[acyl-carrier protein] → Nicotinamide adenine dinucleotide + Octanoyl-ACP (n-C8:0ACP)  (cytosol)
   Genes: WP_084058131.1

12. 3-oxoacyl-[acyl-carrier-protein] synthase (n-C10:0), EC 2.3.1.86
   H+ + Malonyl-[acyl-carrier protein] + Octanoyl-ACP (n-C8:0ACP) → 3-Oxodecanoyl-[acyl-carrier protein] + Acyl carrier protein + CO2  (cytosol)
   Genes: WP_084056336.1 or WP_084056377.1

13. 3-oxoacyl-[acyl-carrier-protein] reductase (n-C10:0), EC 2.3.1.86
   3-Oxodecanoyl-[acyl-carrier protein] + H+ + Nicotinamide adenine dinucleotide phosphate - reduced ⇌ (R)-3-Hydroxydecanoyl-[acyl-carrier protein] + Nicotinamide adenine dinucleotide phosphate  (cytosol)
   Genes: WP_084056375.1

14. 3-hydroxyacyl-[acyl-carrier-protein] dehydratase (n-C10:0), EC 4.2.1.59
   (R)-3-Hydroxydecanoyl-[acyl-carrier protein] → H2O + Trans-Dec-2-enoyl-[acyl-carrier protein]  (cytosol)
   Genes: WP_084058981.1

15. Enoyl-[acyl-carrier-protein] reductase (NADH) (n-C10:0), EC 2.3.1.-
   H+ + Nicotinamide adenine dinucleotide - reduced + Trans-Dec-2-enoyl-[acyl-carrier protein] → Decanoyl-ACP (n-C10:0ACP) + Nicotinamide adenine dinucleotide  (cytosol)
   Genes: WP_084058131.1

16. 3-oxoacyl-[acyl-carrier-protein] synthase (n-C12:0), EC 2.3.1.86
   Decanoyl-ACP (n-C10:0ACP) + H+ + Malonyl-[acyl-carrier protein] → 3-Oxododecanoyl-[acyl-carrier protein] + Acyl carrier protein + CO2  (cytosol)
   Genes: WP_084056336.1 or WP_084056377.1

17. 3-oxoacyl-[acyl-carrier-protein] reductase (n-C12:0), EC 2.3.1.86
   3-Oxododecanoyl-[acyl-carrier protein] + H+ + Nicotinamide adenine dinucleotide phosphate - reduced ⇌ (R)-3-Hydroxydodecanoyl-[acyl-carrier protein] + Nicotinamide adenine dinucleotide phosphate  (cytosol)
   Genes: WP_084056375.1

18. 3-hydroxyacyl-[acyl-carrier-protein] dehydratase (n-C12:0), EC 4.2.1.59
   (R)-3-Hydroxydodecanoyl-[acyl-carrier protein] → H2O + Trans-Dodec-2-enoyl-[acyl-carrier protein]  (cytosol)
   Genes: WP_084058981.1

19. Enoyl-[acyl-carrier-protein] reductase (NADH) (n-C12:0), EC 2.3.1.-
   H+ + Nicotinamide adenine dinucleotide - reduced + Trans-Dodec-2-enoyl-[acyl-carrier protein] → Dodecanoyl-ACP (n-C12:0ACP) + Nicotinamide adenine dinucleotide  (cytosol)
   Genes: WP_084058131.1

20. 3-oxoacyl-[acyl-carrier-protein] synthase (n-C14:0), EC 2.3.1.86
   Dodecanoyl-ACP (n-C12:0ACP) + H+ + Malonyl-[acyl-carrier protein] → 3-Oxotetradecanoyl-[acyl-carrier protein] + Acyl carrier protein + CO2  (cytosol)
   Genes: WP_084056336.1 or WP_084056377.1

21. 3-oxoacyl-[acyl-carrier-protein] reductase (n-C14:0), EC 2.3.1.86
   3-Oxotetradecanoyl-[acyl-carrier protein] + H+ + Nicotinamide adenine dinucleotide phosphate - reduced ⇌ (R)-3-Hydroxytetradecanoyl-[acyl-carrier protein] + Nicotinamide adenine dinucleotide phosphate  (cytosol)
   Genes: WP_084056375.1

22. 3-hydroxyacyl-[acyl-carrier-protein] dehydratase (n-C14:0), EC 4.2.1.59
   (R)-3-Hydroxytetradecanoyl-[acyl-carrier protein] → H2O + Trans-Tetradec-2-enoyl-[acyl-carrier protein]  (cytosol)
   Genes: WP_084058981.1

23. Enoyl-[acyl-carrier-protein] reductase (NADH) (n-C14:0), EC 2.3.1.-
   H+ + Nicotinamide adenine dinucleotide - reduced + Trans-Tetradec-2-enoyl-[acyl-carrier protein] → Myristoyl-ACP (n-C14:0ACP) + Nicotinamide adenine dinucleotide  (cytosol)
   Genes: WP_084058131.1

24. 3-oxoacyl-[acyl-carrier-protein] synthase (n-C16:0), EC 2.3.1.86
   H+ + Malonyl-[acyl-carrier protein] + Myristoyl-ACP (n-C14:0ACP) → 3-Oxohexadecanoyl-[acyl-carrier protein] + Acyl carrier protein + CO2  (cytosol)
   Genes: WP_084056336.1 or WP_084056377.1

25. 3-oxoacyl-[acyl-carrier-protein] reductase (n-C16:0), EC 2.3.1.86
   3-Oxohexadecanoyl-[acyl-carrier protein] + H+ + Nicotinamide adenine dinucleotide phosphate - reduced ⇌ R-3-hydroxypalmitoyl-[acyl-carrier protein] + Nicotinamide adenine dinucleotide phosphate  (cytosol)
   Genes: WP_084056375.1

26. 3-hydroxyacyl-[acyl-carrier-protein] dehydratase (n-C16:0), EC 4.2.1.59
   R-3-hydroxypalmitoyl-[acyl-carrier protein] → H2O + Trans-Hexadec-2-enoyl-[acyl-carrier protein]  (cytosol)
   Genes: WP_084058981.1

27. Enoyl-[acyl-carrier-protein] reductase (NADH) (n-C16:0), EC 1.3.1.9
   H+ + Nicotinamide adenine dinucleotide - reduced + Trans-Hexadec-2-enoyl-[acyl-carrier protein] → Nicotinamide adenine dinucleotide + Palmitoyl-ACP (n-C16:0ACP)  (cytosol)
   Genes: WP_084058131.1

28. 3-oxoacyl-[acyl-carrier-protein] synthase (n-C18:0), EC 2.3.1.41
   H+ + Malonyl-[acyl-carrier protein] + Palmitoyl-ACP (n-C16:0ACP) → 3-Oxooctadecanoyl-[acyl-carrier protein] + Acyl carrier protein + CO2  (cytosol)
   Genes: WP_084056336.1 or WP_084056377.1

29. 3-oxoacyl-[acyl-carrier-protein] reductase (n-C18:0), EC 1.1.1.100
   3-Oxooctadecanoyl-[acyl-carrier protein] + H+ + Nicotinamide adenine dinucleotide phosphate - reduced ⇌ (R)-3-Hydroxyoctadecanoyl-[acyl-carrier protein] + Nicotinamide adenine dinucleotide phosphate  (cytosol)
   Genes: WP_084056375.1

30. 3-hydroxyacyl-[acyl-carrier-protein] dehydratase (n-C18:0), EC 4.2.1.61
   (R)-3-Hydroxyoctadecanoyl-[acyl-carrier protein] → H2O + Trans-octadec-2-enoyl-[acyl-carrier protein]  (cytosol)
   Genes: WP_084058981.1

31. Enoyl-[acyl-carrier-protein] reductase (NADH) (n-C18:0), EC 1.3.1.9
   H+ + Nicotinamide adenine dinucleotide - reduced + Trans-octadec-2-enoyl-[acyl-carrier protein] → Nicotinamide adenine dinucleotide + Octadecanoyl-ACP (n-C18:0ACP)  (cytosol)
   Genes: WP_084058131.1

32. Acyl-[acyl-carrier-protein] synthetase (n-C14:0), EC 6.2.1.20
   Acyl carrier protein + ATP + Tetradecanoate (n-C14:0) → AMP + Myristoyl-ACP (n-C14:0ACP) + Diphosphate  (cytosol)
   Genes: WP_084055612.1 and WP_084056826.1

33. Acyl-[acyl-carrier-protein] synthetase  (n-C14:1), EC 6.2.1.20
   Acyl carrier protein + ATP + Tetradecenoate (n-C14:1) → AMP + Diphosphate + Cis-tetradec-7-enoyl-[acyl-carrier protein] (n-C14:1)  (cytosol)
   Genes: WP_084055612.1 and WP_084056826.1

34. 3-oxoacyl-[acyl-carrier-protein] synthase (n-C16:1), EC 2.3.1.41
   H+ + Malonyl-[acyl-carrier protein] + Cis-tetradec-7-enoyl-[acyl-carrier protein] (n-C14:1) → 3-oxo-cis-palm-9-eoyl-[acyl-carrier protein] + Acyl carrier protein + CO2  (cytosol)
   Genes: WP_084056336.1 or WP_084056377.1

35. 3-oxoacyl-[acyl-carrier-protein] reductase (n-C16:1), EC 1.1.1.100
   3-oxo-cis-palm-9-eoyl-[acyl-carrier protein] + H+ + Nicotinamide adenine dinucleotide phosphate - reduced → (R)-3-hydroxy-cis-palm-9-eoyl-[acyl-carrier protein] + Nicotinamide adenine dinucleotide phosphate  (cytosol)
   Genes: WP_084056375.1

36. 3-hydroxyacyl-[acyl-carrier-protein] dehydratase (n-C16:1), EC 4.2.1.61
   (R)-3-hydroxy-cis-palm-9-eoyl-[acyl-carrier protein] → H2O + Trans-3-cis-9-palmitoleoyl-[acyl-carrier protein]  (cytosol)
   Genes: WP_084058981.1

37. Enoyl-[acyl-carrier-protein] reductase (NADH) (n-C16:1), EC 1.3.1.9
   H+ + Nicotinamide adenine dinucleotide - reduced + Trans-3-cis-9-palmitoleoyl-[acyl-carrier protein] → Cis-hexadec-9-enoyl-[acyl-carrier protein] (n-C16:1) + Nicotinamide adenine dinucleotide  (cytosol)
   Genes: WP_084058131.1

38. 3-oxoacyl-[acyl-carrier-protein] synthase (n-C18:1), EC 2.3.1.179
   H+ + Cis-hexadec-9-enoyl-[acyl-carrier protein] (n-C16:1) + Malonyl-[acyl-carrier protein] → 3-oxo-cis-vacc-11-enoyl-[acyl-carrier protein] + Acyl carrier protein + CO2  (cytosol)
   Genes: WP_084056336.1 or WP_084056377.1

39. 3-oxoacyl-[acyl-carrier-protein] reductase (n-C18:1), EC 1.1.1.100
   3-oxo-cis-vacc-11-enoyl-[acyl-carrier protein] + H+ + Nicotinamide adenine dinucleotide phosphate - reduced → (R)-3-hydroxy-cis-vacc-11-enoyl-[acyl-carrier protein] + Nicotinamide adenine dinucleotide phosphate  (cytosol)
   Genes: WP_084056375.1

40. 3-hydroxyacyl-[acyl-carrier-protein] dehydratase (n-C18:1), EC 4.2.1.61
   (R)-3-hydroxy-cis-vacc-11-enoyl-[acyl-carrier protein] → H2O + Trans-3-cis-11-vacceoyl-[acyl-carrier protein]  (cytosol)
   Genes: WP_084058981.1

41. Enoyl-[acyl-carrier-protein] reductase (NADH) (n-C18:1), EC 1.3.1.9
   H+ + Nicotinamide adenine dinucleotide - reduced + Trans-3-cis-11-vacceoyl-[acyl-carrier protein] → Nicotinamide adenine dinucleotide + Cis-octadec-11-enoyl-[acyl-carrier protein] (n-C18:1)  (cytosol)
   Genes: WP_084058131.1

42. Acyl-[acyl-carrier-protein] synthetase  (n-C16:0), EC 6.2.1.20
   Acyl carrier protein + ATP + Hexadecanoate (n-C16:0) → AMP + Palmitoyl-ACP (n-C16:0ACP) + Diphosphate  (cytosol)
   Genes: WP_084055612.1 and WP_084056826.1

43. Acyl-[acyl-carrier-protein] synthetase  (n-C16:1)
   Acyl carrier protein + ATP + Hexadecenoate (n-C16:1) → AMP + Cis-hexadec-9-enoyl-[acyl-carrier protein] (n-C16:1) + Diphosphate  (cytosol)
   Genes: WP_084055612.1 and WP_084056826.1

44. Acyl-[acyl-carrier-protein] synthetase  (n-C18:1)
   Acyl carrier protein + ATP + Octadecenoate (n-C18:1) → AMP + Cis-octadec-11-enoyl-[acyl-carrier protein] (n-C18:1) + Diphosphate  (cytosol)
   Genes: WP_084055612.1 and WP_084056826.1

45. Acyl-[acyl-carrier-protein] synthetase  (n-C18:0), EC 6.2.1.20
   Acyl carrier protein + ATP + Octadecanoate (n-C18:0) → AMP + Octadecanoyl-ACP (n-C18:0ACP) + Diphosphate  (cytosol)
   Genes: WP_084055612.1 and WP_084056826.1

46. Acyl-[acyl-carrier-protein] synthetase  (n-C12:0), EC 6.2.1.
   Acyl carrier protein + ATP + Dodecanoate (n-C12:0) → AMP + Dodecanoyl-ACP (n-C12:0ACP) + Diphosphate  (cytosol)
   Genes: WP_084055612.1 and WP_084056826.1

47. Acyl-[acyl-carrier-protein] synthetase  (n-C8:0), EC 6.2.1.
   Acyl carrier protein + ATP + Octanoate (n-C8:0) → AMP + Octanoyl-ACP (n-C8:0ACP) + Diphosphate  (cytosol)
   Genes: WP_084055612.1 and WP_084056826.1

48. Trans-2-decenoyl-ACP isomerase
   Trans-Dec-2-enoyl-[acyl-carrier protein] ⇌ Cis-dec-3-enoyl-[acyl-carrier protein] (n-C10:1)  (cytosol)
   Genes: WP_084058981.1

49. 3-oxoacyl-[acyl-carrier-protein] synthase (n-C12:1), EC 2.3.1.41
   Cis-dec-3-enoyl-[acyl-carrier protein] (n-C10:1) + H+ + Malonyl-[acyl-carrier protein] → 3-oxo-cis-dodec-5-enoyl-[acyl-carrier protein] + Acyl carrier protein + CO2  (cytosol)
   Genes: WP_084056336.1 or WP_084056377.1

50. 3-oxoacyl-[acyl-carrier-protein] reductase (n-C12:1), EC 1.1.1.100
   3-oxo-cis-dodec-5-enoyl-[acyl-carrier protein] + H+ + Nicotinamide adenine dinucleotide phosphate - reduced → (R)-3-hydroxy-cis-dodec-5-enoyl-[acyl-carrier protein] + Nicotinamide adenine dinucleotide phosphate  (cytosol)
   Genes: WP_084056375.1

51. 3-hydroxyacyl-[acyl-carrier-protein] dehydratase (n-C12:1), EC 4.2.1.61
   (R)-3-hydroxy-cis-dodec-5-enoyl-[acyl-carrier protein] → H2O + Trans-3-cis-5-dodecenoyl-[acyl-carrier protein]  (cytosol)
   Genes: WP_084058981.1

52. Enoyl-[acyl-carrier-protein] reductase (NADH) (n-C12:1), EC 1.3.1.9
   H+ + Nicotinamide adenine dinucleotide - reduced + Trans-3-cis-5-dodecenoyl-[acyl-carrier protein] → Cis-dodec-5-enoyl-[acyl-carrier protein] (n-C12:1) + Nicotinamide adenine dinucleotide  (cytosol)
   Genes: WP_084058131.1

53. 3-oxoacyl-[acyl-carrier-protein] synthase (n-C14:1), EC 2.3.1.41
   Cis-dodec-5-enoyl-[acyl-carrier protein] (n-C12:1) + H+ + Malonyl-[acyl-carrier protein] → 3-oxo-cis-myristol-7-eoyl-[acyl-carrier protein] + Acyl carrier protein + CO2  (cytosol)
   Genes: WP_084056336.1 or WP_084056377.1

54. 3-oxoacyl-[acyl-carrier-protein] reductase (n-C14:1), EC 1.1.1.100
   3-oxo-cis-myristol-7-eoyl-[acyl-carrier protein] + H+ + Nicotinamide adenine dinucleotide phosphate - reduced → (R)-3-hydroxy-cis-myristol-7-eoyl-[acyl-carrier protein] + Nicotinamide adenine dinucleotide phosphate  (cytosol)
   Genes: WP_084056375.1

55. 3-hydroxyacyl-[acyl-carrier-protein] dehydratase (n-C14:1), EC 4.2.1.61
   (R)-3-hydroxy-cis-myristol-7-eoyl-[acyl-carrier protein] → H2O + Trans-3-cis-7-myristoleoyl-[acyl-carrier protein]  (cytosol)
   Genes: WP_084058981.1

56. Enoyl-[acyl-carrier-protein] reductase (NADH) (n-C14:1), EC 1.3.1.9
   H+ + Nicotinamide adenine dinucleotide - reduced + Trans-3-cis-7-myristoleoyl-[acyl-carrier protein] → Nicotinamide adenine dinucleotide + Cis-tetradec-7-enoyl-[acyl-carrier protein] (n-C14:1)  (cytosol)
   Genes: WP_084058131.1

57. D-alanine-D-alanine ligase (reversible), EC 6.3.2.4
   2 D-Alanine + ATP ⇌ ADP + D-Alanyl-D-alanine + H+ + Phosphate  (cytosol)
   Genes: WP_084057976.1

58. UDP-N-acetylmuramoyl-L-alanyl-D-glutamyl-meso-2,6-diaminopimeloyl-D-alanyl-D-alanine synthetase, EC 6.3.2.10
   D-Alanyl-D-alanine + ATP + UDP-N-acetylmuramoyl-L-alanyl-D-gamma-glutamyl-meso-2,6-diaminopimelate → ADP + H+ + Phosphate + UDP-N-acetylmuramoyl-L-alanyl-D-glutamyl-meso-2,6-diaminopimeloyl-D-alanyl-D-alanine  (cytosol)
   Genes: WP_084056834.1

59. Phospho-N-acetylmuramoyl-pentapeptide-transferase (meso-2,6-diaminopimelate), EC 2.7.8.13
   Undecaprenyl phosphate + UDP-N-acetylmuramoyl-L-alanyl-D-glutamyl-meso-2,6-diaminopimeloyl-D-alanyl-D-alanine → Undecaprenyl-diphospho-N-acetylmuramoyl-L-alanyl-D-glutamyl-meso-2,6-diaminopimeloyl-D-alanyl-D-alanine + UMP  (cytosol)
   Genes: WP_084057477.1

60. UDP-N-acetylglucosamine-N-acetylmuramyl-(pentapeptide)pyrophosphoryl-undecaprenol N-acetylglucosamine transferase, EC 2.4.1.227
   UDP-N-acetyl-D-glucosamine + Undecaprenyl-diphospho-N-acetylmuramoyl-L-alanyl-D-glutamyl-meso-2,6-diaminopimeloyl-D-alanyl-D-alanine → H+ + Undecaprenyl-diphospho-N-acetylmuramoyl-(N-acetylglucosamine)-L-ala-D-glu-meso-2,6-diaminopimeloyl-D-ala-D-ala + UDP  (cytosol)
   Genes: WP_084057478.1

61. Ethanolamine ammonia-lyase, EC 4.3.1.7
   Ethanolamine → Acetaldehyde + Ammonium  (cytosol)

62. Fatty-acid-CoA ligase (decanoate transport via vectoral Co-A coupling)
   ATP [cytosol] + Coenzyme A [cytosol] + Decanoate (n-C10:0) [periplasm] + H+ [periplasm] → AMP [cytosol] + Decanoyl-CoA (n-C10:0CoA) [cytosol] + H+ [cytosol] + Diphosphate [cytosol]
   Genes: WP_084055697.1 or WP_084055700.1 or WP_084055705.1 or WP_084056164.1

63. Fatty-acid-CoA ligase (dodecanoate transport via vectoral Co-A coupling)
   ATP [cytosol] + Coenzyme A [cytosol] + Dodecanoate (n-C12:0) [periplasm] + H+ [periplasm] → AMP [cytosol] + Dodecanoyl-CoA (n-C12:0CoA) [cytosol] + H+ [cytosol] + Diphosphate [cytosol]
   Genes: WP_084055697.1 or WP_084055700.1 or WP_084055705.1 or WP_084056164.1

64. Fatty-acid-CoA ligase (tetradecanoate transport via vectoral Co-A coupling)
   ATP [cytosol] + Coenzyme A [cytosol] + H+ [periplasm] + Tetradecanoate (n-C14:0) [periplasm] → AMP [cytosol] + H+ [cytosol] + Diphosphate [cytosol] + Tetradecanoyl-CoA (n-C14:0CoA) [cytosol]
   Genes: WP_084055697.1 or WP_084055700.1 or WP_084055705.1 or WP_084056164.1

65. Fatty-acid-CoA thioesterase (tetradecanoate), EC 3.1.2.2
   H2O + Tetradecanoyl-CoA (n-C14:0CoA) → Coenzyme A + H+ + Tetradecanoate (n-C14:0)  (cytosol)

66. Fatty-acid-CoA ligase (tetradecenoate transport via vectoral Co-A coupling)
   ATP [cytosol] + Coenzyme A [cytosol] + H+ [periplasm] + Tetradecenoate (n-C14:1) [periplasm] → AMP [cytosol] + H+ [cytosol] + Diphosphate [cytosol] + Tetradecenoyl-CoA (n-C14:1CoA) [cytosol]
   Genes: WP_084055697.1 or WP_084055700.1 or WP_084055705.1 or WP_084056164.1

67. Fatty-acid-CoA thioesterase (tetradecenoate)
   H2O + Tetradecenoyl-CoA (n-C14:1CoA) → Coenzyme A + H+ + Tetradecenoate (n-C14:1)  (cytosol)

68. Fatty-acid-CoA ligase (hexadecanoate transport via vectoral Co-A coupling)
   ATP [cytosol] + Coenzyme A [cytosol] + H+ [periplasm] + Hexadecanoate (n-C16:0) [periplasm] → AMP [cytosol] + H+ [cytosol] + Palmitoyl-CoA (n-C16:0CoA) [cytosol] + Diphosphate [cytosol]
   Genes: WP_084055697.1 or WP_084055700.1 or WP_084055705.1 or WP_084056164.1

69. Fatty-acid-CoA thioesterase (hexadecanoate), EC 3.1.2.22
   H2O + Palmitoyl-CoA (n-C16:0CoA) → Coenzyme A + H+ + Hexadecanoate (n-C16:0)  (cytosol)

70. Fatty-acid-CoA ligase (hexadecenoate transport via vectoral Co-A coupling)
   ATP [cytosol] + Coenzyme A [cytosol] + H+ [periplasm] + Hexadecenoate (n-C16:1) [periplasm] → AMP [cytosol] + H+ [cytosol] + Hexadecenoyl-CoA (n-C16:1CoA) [cytosol] + Diphosphate [cytosol]
   Genes: WP_084055697.1 or WP_084055700.1 or WP_084055705.1 or WP_084056164.1

71. Fatty-acid-CoA thioesterase (hexadecenoate)
   H2O + Hexadecenoyl-CoA (n-C16:1CoA) → Coenzyme A + H+ + Hexadecenoate (n-C16:1)  (cytosol)

72. Fatty-acid-CoA ligase (octadecanoate transport via vectoral Co-A coupling)
   ATP [cytosol] + Coenzyme A [cytosol] + H+ [periplasm] + Octadecanoate (n-C18:0) [periplasm] → AMP [cytosol] + H+ [cytosol] + Diphosphate [cytosol] + Stearoyl-CoA (n-C18:0CoA) [cytosol]
   Genes: WP_084055697.1 or WP_084055700.1 or WP_084055705.1 or WP_084056164.1

73. Fatty-acid-CoA ligase (octadecenoate transport via vectoral Co-A coupling)
   ATP [cytosol] + Coenzyme A [cytosol] + H+ [periplasm] + Octadecenoate (n-C18:1) [periplasm] → AMP [cytosol] + H+ [cytosol] + Octadecenoyl-CoA (n-C18:1CoA) [cytosol] + Diphosphate [cytosol]
   Genes: WP_084055697.1 or WP_084055700.1 or WP_084055705.1 or WP_084056164.1

74. Fatty-acid-CoA thioesterase (octadecenoate)
   H2O + Octadecenoyl-CoA (n-C18:1CoA) → Coenzyme A + H+ + Octadecenoate (n-C18:1)  (cytosol)

75. Fatty-acid-CoA ligase (hexanoate transport via vectoral Co-A coupling)
   ATP [cytosol] + Coenzyme A [cytosol] + H+ [periplasm] + Hexanoate (n-C6:0) [periplasm] → AMP [cytosol] + H+ [cytosol] + Hexanoyl-CoA (n-C6:0CoA) [cytosol] + Diphosphate [cytosol]
   Genes: WP_084055697.1 or WP_084055700.1 or WP_084055705.1 or WP_084056164.1

76. Fatty-acid-CoA ligase (octanoate transport via vectoral Co-A coupling)
   ATP [cytosol] + Coenzyme A [cytosol] + H+ [periplasm] + Octanoate (n-C8:0) [periplasm] → AMP [cytosol] + H+ [cytosol] + Octanoyl-CoA (n-C8:0CoA) [cytosol] + Diphosphate [cytosol]
   Genes: WP_084055697.1 or WP_084055700.1 or WP_084055705.1 or WP_084056164.1

77. Fatty-acid-CoA thioesterase (octanoate)
   H2O + Octanoyl-CoA (n-C8:0CoA) → Coenzyme A + H+ + Octanoate (n-C8:0)  (cytosol)

78. Glucosamine-1-phosphate N-acetyltransferase, EC 2.3.1.157
   Acetyl-CoA + D-Glucosamine 1-phosphate → N-Acetyl-D-glucosamine 1-phosphate + Coenzyme A + H+  (cytosol)
   Genes: WP_084056162.1 or WP_084058858.1

79. UDP-N-acetylglucosamine diphosphorylase, EC 2.7.7.23
   N-Acetyl-D-glucosamine 1-phosphate + H+ + UTP → Diphosphate + UDP-N-acetyl-D-glucosamine  (cytosol)
   Genes: WP_084056162.1 or WP_084058858.1

80. UDP-N-acetylglucosamine:undecaprenylphosphate N-acetylglucosamine -1-phosphate transferase
   UDP-N-acetyl-D-glucosamine + Undecaprenyl phosphate → UMP + Undecaprenyl diphospho N-acetyl-glucosamine  (cytosol)
   Genes: WP_084058660.1

81. UDP-N-acetylglucosamine 1-carboxyvinyltransferase, EC 2.5.1.7
   Phosphoenolpyruvate + UDP-N-acetyl-D-glucosamine → Phosphate + UDP-N-acetyl-3-O-(1-carboxyvinyl)-D-glucosamine  (cytosol)
   Genes: WP_084058472.1

82. UDP-N-acetylenolpyruvoylglucosamine reductase, EC 1.3.1.98
   H+ + Nicotinamide adenine dinucleotide phosphate - reduced + UDP-N-acetyl-3-O-(1-carboxyvinyl)-D-glucosamine → Nicotinamide adenine dinucleotide phosphate + UDP-N-acetylmuramate  (cytosol)
   Genes: WP_084056838.1

83. UDP-N-acetylmuramoyl-L-alanine synthetase, EC 6.3.2.8
   L-Alanine + ATP + UDP-N-acetylmuramate → ADP + H+ + Phosphate + UDP-N-acetylmuramoyl-L-alanine  (cytosol)
   Genes: WP_084056837.1

84. UDP-N-acetylmuramoyl-L-alanyl-D-glutamate synthetase, EC 6.3.2.9
   ATP + D-Glutamate + UDP-N-acetylmuramoyl-L-alanine → ADP + H+ + Phosphate + UDP-N-acetylmuramoyl-L-alanyl-D-glutamate  (cytosol)
   Genes: WP_084056835.1

85. UDP-N-acetylmuramoyl-L-alanyl-D-glutamyl-meso-2,6-diaminopimelate synthetase, EC 6.3.2.13
   Meso-2,6-Diaminoheptanedioate + ATP + UDP-N-acetylmuramoyl-L-alanyl-D-glutamate → ADP + H+ + Phosphate + UDP-N-acetylmuramoyl-L-alanyl-D-gamma-glutamyl-meso-2,6-diaminopimelate  (cytosol)
   Genes: WP_084056833.1

86. Alpha-D-glucose cytidylyltransferase, EC 2.7.7.33
   CTP + D-Glucose 1-phosphate + H+ ⇌ Diphosphate + CDP-glucose  (cytosol)

87. CDP glucose 4 6 dehydratase, EC 4.2.1.45
   CDP-glucose → H2O + CDP-4-dehydro-6-deoxy-D-glucose  (cytosol)

88. CDP 4 dehydro 6 deoxyglucose reductase
   H+ + Nicotinamide adenine dinucleotide - reduced + CDP-4-dehydro-6-deoxy-D-glucose → H2O + Nicotinamide adenine dinucleotide + CDP-4-dehydro-3-6-dideoxy-D-glucose  (cytosol)

89. CDP abequose synthase
   H+ + Nicotinamide adenine dinucleotide - reduced + CDP-4-dehydro-3-6-dideoxy-D-glucose → Nicotinamide adenine dinucleotide + CDP-abequose  (cytosol)

90. Abequosyl transferase
   CDP-abequose + Undecaprenyl diphosphate galactose-rhamnose-mannose → CDP + H+ + Undecaprenyl diphosphate galactose-rhamnose-mannose-abequose  (cytosol)

91. O-antigen Acetyl-Transferase
   Acetyl-CoA + Undecaprenyl diphosphate galactose-rhamnose-mannose-abequose → Coenzyme A + Undecaprenyl diphosphate galactose-rhamnose-mannose-abequose-acetyl  (cytosol)

92. Glucose-1-phosphate thymidylyltransferase, EC 2.7.7.24
   DTTP + D-Glucose 1-phosphate + H+ → DTDPglucose + Diphosphate  (cytosol)
   Genes: WP_084058543.1

93. DTDPglucose 4,6-dehydratase, EC 4.2.1.46
   DTDPglucose → DTDP-4-dehydro-6-deoxy-D-glucose + H2O  (cytosol)
   Genes: WP_084056637.1 or WP_084058542.1 or WP_084058794.1

94. DTDP-4-dehydrorhamnose 3,5-epimerase, EC 5.1.3.13
   DTDP-4-dehydro-6-deoxy-D-glucose → DTDP-4-dehydro-6-deoxy-L-mannose  (cytosol)
   Genes: WP_084055900.1

95. DTDP-4-dehydrorhamnose reductase, EC 1.1.1.133
   DTDP-4-dehydro-6-deoxy-L-mannose + H+ + Nicotinamide adenine dinucleotide phosphate - reduced → DTDP-L-rhamnose + Nicotinamide adenine dinucleotide phosphate  (cytosol)
   Genes: WP_084055901.1

96. Rhamnosyl transferase
   DTDP-L-rhamnose + Undecaprenyl diphosphate galactose → DTDP + H+ + Undecaprenyl diphosphate galactose-rhamnose  (cytosol)

97. Mannosyl transferase
   GDP-D-mannose + Undecaprenyl diphosphate galactose-rhamnose → GDP + H+ + Undecaprenyl diphosphate galactose-rhamnose-mannose  (cytosol)

98. UTP-glucose-1-phosphate uridylyltransferase (irreversible), EC 2.7.7.9
   D-Glucose 1-phosphate + H+ + UTP → Diphosphate + UDPglucose  (cytosol)
   Genes: WP_084058824.1

99. UDPglucose 6-dehydrogenase, EC 1.1.1.22
   H2O + 2 Nicotinamide adenine dinucleotide + UDPglucose → 3 H+ + 2 Nicotinamide adenine dinucleotide - reduced + UDP-D-glucuronate  (cytosol)
   Genes: WP_084057474.1 or WP_084058791.1

100. Glutamine-fructose-6-phosphate transaminase, EC 2.6.1.16
   D-Fructose 6-phosphate + L-Glutamine → D-Glucosamine 6-phosphate + L-Glutamate  (cytosol)
   Genes: WP_084059026.1

101. Phosphoglucosamine mutase, EC 5.4.2.10
   D-Glucosamine 1-phosphate ⇌ D-Glucosamine 6-phosphate  (cytosol)
   Genes: WP_084055894.1

102. Myo-inositol 1-phosphatase, EC 3.1.3.25
   H2O + 1D-myo-Inositol 1-phosphate → Myo-Inositol + Phosphate  (cytosol)
   Genes: WP_084055654.1 or WP_084057930.1

103. Undecaprenyl-diphosphatase
   H2O + Undecaprenyl diphosphate → H+ + Phosphate + Undecaprenyl phosphate  (cytosol)
   Genes: WP_084057230.1 or WP_084059075.1

104. Undecaprenol-phosphate galactosephosphotransferase
   2 H+ + Undecaprenyl phosphate + UDPgalactose → UMP + Undecaprenyl diphosphate galactose  (cytosol)

105. Undecaprenyl phosphate 4-amino-4-deoxy L-arabinose synthase
   Undecaprenyl phosphate + Uridine 5''-diphospho-{beta}-4-deoxy-4-amino-L-arabinose → Undecaprenyl phosphate-4-amino-4-deoxy-L-arabinose + UDP  (cytosol)
   Genes: WP_084058065.1

106. Undecaprenyl-diphosphatase (periplasm)
   H2O + Undecaprenyl diphosphate → H+ + Phosphate + Undecaprenyl phosphate  (extracellular space)
   Genes: WP_084057230.1

107. Undecaprenyl-diphosphatase (periplasm)
   H2O + Undecaprenyl diphosphate → H+ + Phosphate + Undecaprenyl phosphate  (periplasm)
   Genes: WP_084057230.1 or WP_084059075.1

108. UDPgalactopyranose mutase, EC 5.4.99.9
   UDPgalactose → UDP-D-galacto-1,4-furanose  (cytosol)

109. GDP-mannose phyrophosphatase, EC 3.6.1.21
   GDP-D-mannose + H2O → GMP + 2 H+ + D-Mannose 1-phosphate  (cytosol)

110. Mannose-1-phosphate guanylyltransferase (GDP), EC 2.7.7.22
   GDP + H+ + D-Mannose 1-phosphate → GDP-D-mannose + Phosphate  (cytosol)
   Genes: WP_084058516.1 or WP_084058796.1

Subsystem: Cell Envelope Biosynthesis